Organism: Cephaloticoccus primus. Proteins placed by automatic annotation (unreviewed entries).

Member: UDP-3-O-(3-hydroxymyristoyl)glucosamine N-acyltransferase (EC 2.3.1.191). Genes: lpxD (AXK11_07460, A0A139SKC9)
  a UDP-3-O-[(3R)-3-hydroxyacyl]-alpha-D-glucosamine + a (3R)-hydroxyacyl-[ACP] = a UDP-2-N,3-O-bis[(3R)-3-hydroxyacyl]-alpha-D-glucosamine + holo-[ACP] + H(+) [RHEA:53836]

Pathway: LPS lipid A biosynthesis (bacterial outer membrane biogenesis) in Cephaloticoccus primus.
